# Fructose and mannose metabolism - Flavobacterium adiutor
KEGG pathway fadi00051
Organism: Flavobacterium adiutor (Prokaryotes > Bacteria > Bacteroidota > Flavobacterium)
Derived from the reference map by orthology, which does not show that the pathway is active here.
Only part of this genome's gene assignments is listed here.
Class: Metabolism > Carbohydrate metabolism

## Reactions
* D-Fructose 6-phosphate => D-Fructose 1,6-bisphosphate. ATP + D-Fructose 6-phosphate <=> ADP + D-Fructose 1,6-bisphosphate (R00756, EC 2.7.1.11). Catalysed by 6-phosphofructokinase 1: pfkA (ACNC7R_08645).
* D-Glyceraldehyde 3-phosphate <=> Glycerone phosphate (R01015, EC 5.3.1.1). Catalysed by triosephosphate isomerase (TIM): tpiA (ACNC7R_13785).
